L-tryptophan biosynthesis in Halodesulfovibrio marinisediminis DSM 17456

Class: Amino-acid biosynthesis. Proteins placed by automatic annotation (unreviewed entries).

Sub-pathway: L-tryptophan from chorismate
Step 2 of 5: anthranilate phosphoribosyltransferase (EC 2.4.2.18). Genes: trpD (SAMN02745161_1658, A0A1N6GKN0)
  N-(5-phospho-beta-D-ribosyl)anthranilate + diphosphate = 5-phospho-alpha-D-ribose 1-diphosphate + anthranilate [RHEA:11768]
Step 3 of 5: phosphoribosylanthranilate isomerase (EC 5.3.1.24). Genes: trpF (SAMN02745161_1656, A0A1N6GKG8), trpF (SAMN02745161_2252, A0A1N6HJT4)
  N-(5-phospho-beta-D-ribosyl)anthranilate = 1-(2-carboxyphenylamino)-1-deoxy-D-ribulose 5-phosphate [RHEA:21540]
Step 4 of 5: indole-3-glycerol-phosphate synthase (EC 4.1.1.48). Genes: SAMN02745161_1657 (A0A1N6GKI8)
  1-(2-carboxyphenylamino)-1-deoxy-D-ribulose 5-phosphate + H(+) = (1S,2R)-1-C-(indol-3-yl)glycerol 3-phosphate + CO2 + H2O [RHEA:23476]
Step 5 of 5: tryptophan synthase (EC 4.2.1.20). Genes: trpB (SAMN02745161_1655, A0A1N6GKE1), trpA (SAMN02745161_1654, A0A1N6GKR0), trpB (SAMN02745161_3051, A0A1N6J0Z8)
  (1S,2R)-1-C-(indol-3-yl)glycerol 3-phosphate + L-serine = D-glyceraldehyde 3-phosphate + L-tryptophan + H2O [RHEA:10532]
